Translation factors in Glaciecola 4H-3-7YE-5 4H-3-7YE-5

Genome GCA_000212335.1 (Gammaproteobacteria); 12 of 21 orthologous groups present.

- SUI1, Translation initiation factor 1 (eIF-1/SUI1) (COG0023): Glaag_2737 (AEE23677.1, 106 aa)
- TufA, Translation elongation factor EF-Tu, a GTPase (COG0050): Glaag_0294 (AEE21263.1, 394 aa), Glaag_0675 (AEE21638.1, 394 aa)
- Pth, Peptidyl-tRNA hydrolase (COG0193; EC 3.1.1.29): Glaag_1715 (AEE22665.1, 194 aa)
- PrfA, Protein chain release factor RF1 (COG0216): Glaag_1722 (AEE22672.1, 362 aa)
- Efp, Translation elongation factor P (EF-P)/translation initiation factor 5A (eIF-5A) (COG0231): Glaag_0512 (AEE21475.1, 189 aa), Glaag_1926 (AEE22871.1, 190 aa)
- Tsf, Translation elongation factor EF-Ts (COG0264): Glaag_3153 (AEE24087.1, 290 aa)
- InfC, Translation initiation factor IF-3 (COG0290): Glaag_2550 (AEE23492.1, 154 aa)
- InfA, Translation initiation factor IF-1 (COG0361): Glaag_1993 (AEE22938.1, 72 aa)
- FusA, Translation elongation factor EF-G, a GTPase (COG0480): Glaag_0535 (AEE21498.1, 695 aa), Glaag_0674 (AEE21637.1, 701 aa)
- InfB, Translation initiation factor IF-2, a GTPase (COG0532): Glaag_2635 (AEE23576.1, 869 aa)
- PrfB, Protein chain release factor PrfB (COG1186): Glaag_2912 (AEE23849.1, 137 aa), Glaag_3035 (AEE23969.1, 365 aa)
- PrfC, Peptide chain release factor RF-3 (COG4108): Glaag_3037 (AEE23971.1, 528 aa)
Not found in this genome: SUI2 (COG1093), GCD2 (COG1184), eRF1 (COG1503), GCD7 (COG1601), TIF6 (COG1976), EFB1 (COG2092), SelB (COG3276), TEF1 (COG5256), GCD11 (COG5257)
